A KEGG organism pathway
Organism: Pseudoxanthomonas sp. SE1 (Prokaryotes > Bacteria > other Gammaproteobacteria > Pseudoxanthomonas)
The steps and any description are KEGG's general ones. This genome's genes are matched to them by orthology.
Only part of this genome's gene assignments is listed here.

[Genes]
  dnaK (OY559_09305): molecular chaperone DnaK [K04043]
  groL (OY559_17190): (GenBank) chaperonin GroEL [K04077; EC 5.6.1.7]
  htpG (OY559_05190): molecular chaperone HtpG [K04079]

This pathway is Integrated stress response (ISR) signaling pathway - Pseudoxanthomonas sp. SE1.
KEGG pathway psse04156
Class: Cellular Processes > Cell growth and death
